D-erythroascorbate biosynthesis in Sporothrix brasiliensis 5110

Class: Cofactor biosynthesis. Proteins placed by automatic annotation (unreviewed entries).

Sub-pathway: dehydro-D-arabinono-1,4-lactone from D-arabinose
Step 2 of 2: D-arabinono-1,4-lactone oxidase (EC 1.1.3.37). Genes: SPBR_05819 (A0A0C2F6M8)
  D-arabinono-1,4-lactone + O2 = dehydro-D-arabinono-1,4-lactone + H2O2 + H(+) [RHEA:23756]

Not placed at a step:
Other members. Genes: SPBR_08220 (A0A0C2IHH9)
